# RNA processing > pre-mRNA splicing > spliceosome assembly and disassembly > RNA helicase activities > RNA helicase (Prp22)

Organism: Ananas comosus
Source: MapMan bin assignment (PLAZA 5.0)

Genes assigned to this bin (2):
- LOC109717721 (pre-mRNA-splicing factor ATP-dependent RNA helicase DEAH10-like)
- Aco024486

Identifier: 16.2.7.1.7
Parent bin: RNA processing > pre-mRNA splicing > spliceosome assembly and disassembly > RNA helicase activities
